Organism: Arabidopsis thaliana
Source: MapMan bin assignment (MapMan store resource 532)

Genes assigned to this bin (25):
- EXP26 (expansin-A25 protein)
- EXP3 (Barwin-like endoglucanases superfamily protein)
- EXPA1 (expansin A1)
- EXPA10 (expansin A10)
- EXPA11 (expansin 11)
- EXPA12 (expansin 12)
- EXPA13 (expansin A13)
- EXPA14 (expansin A14)
- EXPA15 (expansin A15)
- EXPA16 (expansin A16)
- EXPA17 (expansin A17)
- EXPA18 (expansin A18)
- EXPA2 (expansin A2)
- EXPA20 (expansin A20)
- EXPA21 (expansin A21)
- EXPA22 (expansin A22)
- EXPA23 (expansin A23)
- EXPA24 (expansin A24)
- EXPA25 (expansin A25)
- EXPA4 (expansin A4)
- EXPA5 (expansin A5)
- EXPA6 (expansin A6)
- EXPA7 (expansin A7)
- EXPA8 (expansin A8)
- EXPA9 (expansin A9)

MapMan bin: Cell wall organisation > cell wall proteins > expansin activities > alpha-class expansin
Identifier: 21.4.2.1
Parent bin: Cell wall organisation > cell wall proteins > expansin activities
